Cytoskeleton organisation > microtubular network > Kinesin microtubule-based motor protein activities > motor protein (Kinesin-5)
Solanum lycopersicum, MapMan bin assignment (PLAZA 5.0)

Identifier: 20.1.3.4
Parent bin: Cytoskeleton organisation > microtubular network > Kinesin microtubule-based motor protein activities

Genes assigned to this bin (6):
- LOC101247848 (kinesin-like protein KIN-5C)
- LOC101255463 (kinesin-like protein KIN-5D)
- LOC101257029 (kinesin-like protein KIN-5C)
- LOC101257270 (kinesin-like protein KIN-5D)
- LOC101268334 (kinesin-like protein KIN-5B)
- Solyc09g007030.3
